Pathway: Alanine, aspartate and glutamate metabolism - Clostridium thermosuccinogenes
KEGG pathway cthd00250
Organism: Clostridium thermosuccinogenes (Prokaryotes > Bacteria > Clostridia > Clostridium)
Projected from a reference pathway through KEGG orthologs, so not all of it need apply to this organism.
Class: Metabolism > Amino acid metabolism

## Reactions
* L-Glutamate <=> Ammonia + 2-Oxoglutarate. L-Glutamate + NADP+ + H2O <=> 2-Oxoglutarate + Ammonia + NADPH + H+ (R00248, EC 1.4.1.13, 1.4.1.4). Catalysed by glutamate dehydrogenase (NADP+): CDO33_15265; glutamate synthase (NADPH) large chain: CDO33_06005; glutamate synthase (NADPH) small chain: CDO33_06010, gltA (CDO33_15275).
* L-Glutamine + 2-Oxoglutarate => L-Glutamate. 2 L-Glutamate + NADP+ <=> L-Glutamine + 2-Oxoglutarate + NADPH + H+ (R00114, EC 1.4.1.13). Catalysed by glutamate synthase (NADPH) large chain: CDO33_06005; glutamate synthase (NADPH) small chain: CDO33_06010, gltA.
* L-Glutamate => L-Glutamine. ATP + L-Glutamate + Ammonia <=> ADP + Orthophosphate + L-Glutamine (R00253, EC 6.3.1.2). Catalysed by glutamine synthetase: glnA (CDO33_18010), CDO33_00485, CDO33_10505.
* L-Glutamine => Ammonia + L-Glutamate. L-Glutamine + H2O <=> L-Glutamate + Ammonia (R00256, EC 6.3.5.5). Catalysed by carbamoyl-phosphate synthase large subunit: CDO33_03040, CDO33_07640; carbamoyl-phosphate synthase small subunit: CDO33_03045, CDO33_07635.
* L-Glutamine => Carbamoyl phosphate. 2 ATP + L-Glutamine + HCO3- + H2O <=> 2 ADP + Orthophosphate + L-Glutamate + Carbamoyl phosphate (R00575, EC 6.3.5.5). Catalysed by carbamoyl-phosphate synthase large subunit: CDO33_03040, CDO33_07640; carbamoyl-phosphate synthase small subunit: CDO33_03045, CDO33_07635.
* L-Glutamine => D-Glucosamine 6-phosphate. L-Glutamine + D-Fructose 6-phosphate <=> L-Glutamate + D-Glucosamine 6-phosphate (R00768, EC 2.6.1.16). Catalysed by glutamine---fructose-6-phosphate transaminase (isomerizing): glmS (CDO33_10180), CDO33_16410.
* L-Glutamine => 5-Phosphoribosylamine. 5-Phosphoribosylamine + Diphosphate + L-Glutamate <=> L-Glutamine + 5-Phospho-alpha-D-ribose 1-diphosphate + H2O (R01072, EC 2.4.2.14). Catalysed by amidophosphoribosyltransferase: CDO33_14560.
* L-Aspartate <=> Oxaloacetate. L-Aspartate + 2-Oxoglutarate <=> Oxaloacetate + L-Glutamate (R00355, EC 2.6.1.1). Catalysed by aspartate aminotransferase: CDO33_05025.
* L-Aspartate => Oxaloacetate. L-Aspartate + H2O + Oxygen <=> Oxaloacetate + Ammonia + Hydrogen peroxide (R00357, EC 1.4.3.16). Catalysed by L-aspartate oxidase: nadB (CDO33_19875).
* L-Aspartate => L-Asparagine. ATP + L-Aspartate + Ammonia <=> AMP + Diphosphate + L-Asparagine (R00483, EC 6.3.1.1). Catalysed by aspartate--ammonia ligase: CDO33_14235.
* L-Aspartate => Fumarate. L-Aspartate <=> Fumarate + Ammonia (R00490, EC 4.3.1.1). Catalysed by aspartate ammonia-lyase: aspA (CDO33_19355).
* L-Aspartate <=> L-Asparagine. ATP + L-Aspartate + L-Glutamine + H2O <=> AMP + Diphosphate + L-Asparagine + L-Glutamate (R00578, EC 6.3.5.4). Catalysed by asparagine synthase (glutamine-hydrolysing): asnB (CDO33_04900), CDO33_04205.
* L-Aspartate => N6-(1,2-Dicarboxyethyl)-AMP. GTP + IMP + L-Aspartate <=> GDP + Orthophosphate + N6-(1,2-Dicarboxyethyl)-AMP (R01135, EC 6.3.4.4). Catalysed by adenylosuccinate synthase: CDO33_05240.
* N6-(1,2-Dicarboxyethyl)-AMP => Fumarate. N6-(1,2-Dicarboxyethyl)-AMP <=> Fumarate + AMP (R01083, EC 4.3.2.2). Catalysed by adenylosuccinate lyase: CDO33_08585.
* L-Aspartate => N-Carbamoyl-L-aspartate. Carbamoyl phosphate + L-Aspartate <=> Orthophosphate + N-Carbamoyl-L-aspartate (R01397, EC 2.1.3.2). Catalysed by aspartate carbamoyltransferase catalytic subunit: CDO33_07620.
* L-Aspartate => N-(L-Arginino)succinate. ATP + L-Citrulline + L-Aspartate <=> AMP + Diphosphate + N-(L-Arginino)succinate (R01954, EC 6.3.4.5). Catalysed by argininosuccinate synthase: CDO33_16585.
* N-(L-Arginino)succinate => Fumarate. N-(L-Arginino)succinate <=> Fumarate + L-Arginine (R01086, EC 4.3.2.1). Catalysed by argininosuccinate lyase: argH (CDO33_16590).
